Nucleotide salvage pathway in Serratia fonticola RB 25
Subsystem of AGORA2 Serratia fonticola RB 25, a genome-scale metabolic model of Serratia fonticola RB 25, version 2.01. It holds 4 reactions and 5 genes.

- Adenine + 5-Phospho-alpha-D-ribose 1-diphosphate => AMP + Diphosphate in the cytosol. Adenine Phosphoribosyltransferase (EC 2.4.2.7, 2.4.2.8), encoded by g.214943.CDS.3812.
- Guanine + 5-Phospho-alpha-D-ribose 1-diphosphate => GMP + Diphosphate in the cytosol. Guanine Phosphoribosyltransferase (EC 2.4.2.22, 2.4.2.7, 2.4.2.8), encoded by (g.214943.CDS.1303 or g.214943.CDS.1009) or g.214943.CDS.3368.
- Hypoxanthine + 5-Phospho-alpha-D-ribose 1-diphosphate => IMP + Diphosphate in the cytosol. Hypoxanthine Phosphoribosyltransferase (Hypoxanthine) (EC 2.4.2.8), encoded by g.214943.CDS.1303 or g.214943.CDS.1009.
- 5-Phospho-alpha-D-ribose 1-diphosphate + uracil => Diphosphate + UMP in the cytosol. uracil phosphoribosyltransferase (EC 2.4.2.9), encoded by unknown gene and g.214943.CDS.249.